Crip3
Organism: Rattus norvegicus (translated from human by orthology)
Evidence: text mining, prediction, high-throughput screens or automatic expansion of pathway diagrams; not curated as such by hand
Identifier: A0A8I6AEM2

Text-mined or predicted regulation:
- Transcription factors without a cited paper, each regulates transcription of Crip3: A0A8I5ZMQ8, Egr1, Zfp263 [PAZAR, DoRothEA confidence D]